Organism: Alicyclobacillus tolerans. Proteins placed by automatic annotation (unreviewed entries).

Sub-pathway: protein N(6)-(lipoyl)lysine from octanoyl-[acyl-carrier-protein]
Step 1 of 2: lipoyl(octanoyl) transferase (EC 2.3.1.181). Genes: lipB (SAMN05443507_11364, A0A1M6S9B4)
  octanoyl-[ACP] + L-lysyl-[protein] = N(6)-octanoyl-L-lysyl-[protein] + holo-[ACP] + H(+) [RHEA:17665]

Pathway: protein lipoylation via endogenous pathway (protein modification) in Alicyclobacillus tolerans.
